A KEGG organism pathway
Organism: Gulosibacter molinativorax (Prokaryotes > Bacteria > Actinomycetota > Gulosibacter)
The steps and any description are KEGG's general ones. This genome's genes are matched to them by orthology.

[Reaction sequence 1 (genes listed for only part of it)]
(1) Acetyl-CoA <=> Malonyl-CoA. ATP + Acetyl-CoA + HCO3- <=> ADP + Orthophosphate + Malonyl-CoA (R00742, EC 6.4.1.2). Catalysed by acetyl-CoA carboxylase, biotin carboxylase subunit: accC (GMOLON4_3209); acetyl-CoA carboxylase biotin carboxyl carrier protein: accB (GMOLON4_3208); acetyl-CoA/propionyl-CoA/long-chain acyl-CoA carboxylase, biotin carboxylase, biotin carboxyl carrier protein: accC (GMOLON4_2925).
(2) Malonyl-CoA => Malonyl-[acyl-carrier protein]. Malonyl-CoA + Acyl-carrier protein <=> CoA + Malonyl-[acyl-carrier protein] (R01626, EC 2.3.1.39). Catalysed by [acyl-carrier-protein] S-malonyltransferase: fabD (GMOLON4_1027).
(3) From the substrate of step 1: Acetyl-CoA => Acetyl-[acyl-carrier protein]. Reaction R01624. No gene is listed for this step.
(4) Acetyl-[acyl-carrier protein] + Malonyl-[acyl-carrier protein] => Acetoacetyl-[acp]. Acetyl-[acyl-carrier protein] + Malonyl-[acyl-carrier protein] <=> Acetoacetyl-[acp] + CO2 + Acyl-carrier protein (R04355, EC 2.3.1.179). Catalysed by 3-oxoacyl-[acyl-carrier-protein] synthase II: kasA (GMOLON4_1030), fabB (GMOLON4_197).
Alternative to steps 3-4: Acetyl-CoA + Malonyl-[acyl-carrier protein] => Acetoacetyl-[acp]. Acetyl-CoA + Malonyl-[acyl-carrier protein] <=> Acetoacetyl-[acp] + CoA + CO2 (R10707, EC 2.3.1.180). Catalysed by 3-oxoacyl-[acyl-carrier-protein] synthase III: fabH (GMOLON4_1028).

[Further reactions]
Acetoacetyl-[acp] <=> (3R)-3-Hydroxybutanoyl-[acyl-carrier protein]. (3R)-3-Hydroxybutanoyl-[acyl-carrier protein] + NADP+ <=> Acetoacetyl-[acp] + NADPH + H+ (R04533, EC 1.1.1.100). Catalysed by 3-oxoacyl-[acyl-carrier protein] reductase: fabG (GMOLON4_2203), fabG (GMOLON4_783).
Butyryl-[acp] + Malonyl-[acyl-carrier protein] => 3-Oxohexanoyl-[acp]. Butyryl-[acp] + Malonyl-[acyl-carrier protein] <=> 3-Oxohexanoyl-[acp] + CO2 + Acyl-carrier protein (R04952, EC 2.3.1.179). Catalysed by 3-oxoacyl-[acyl-carrier-protein] synthase II: kasA, fabB.
3-Oxohexanoyl-[acp] <=> (3R)-3-Hydroxyhexanoyl-[acyl-carrier protein]. (3R)-3-Hydroxyhexanoyl-[acyl-carrier protein] + NADP+ <=> 3-Oxohexanoyl-[acp] + NADPH + H+ (R04953, EC 1.1.1.100). Catalysed by 3-oxoacyl-[acyl-carrier protein] reductase: fabG.
Hexanoyl-[acp] + Malonyl-[acyl-carrier protein] => 3-Oxooctanoyl-[acp]. Hexanoyl-[acp] + Malonyl-[acyl-carrier protein] <=> 3-Oxooctanoyl-[acp] + CO2 + Acyl-carrier protein (R04957, EC 2.3.1.179). Catalysed by 3-oxoacyl-[acyl-carrier-protein] synthase II: kasA, fabB.
3-Oxooctanoyl-[acp] <=> (3R)-3-Hydroxyoctanoyl-[acyl-carrier protein]. (3R)-3-Hydroxyoctanoyl-[acyl-carrier protein] + NADP+ <=> 3-Oxooctanoyl-[acp] + NADPH + H+ (R04536, EC 1.1.1.100). Catalysed by 3-oxoacyl-[acyl-carrier protein] reductase: fabG.
Octanoyl-[acp] + Malonyl-[acyl-carrier protein] => 3-Oxodecanoyl-[acp]. Octanoyl-[acp] + Malonyl-[acyl-carrier protein] <=> 3-Oxodecanoyl-[acp] + CO2 + Acyl-carrier protein (R04960, EC 2.3.1.179). Catalysed by 3-oxoacyl-[acyl-carrier-protein] synthase II: kasA, fabB.
3-Oxodecanoyl-[acp] <=> (3R)-3-Hydroxydecanoyl-[acyl-carrier protein]. (3R)-3-Hydroxydecanoyl-[acyl-carrier protein] + NADP+ <=> 3-Oxodecanoyl-[acp] + NADPH (R04534, EC 1.1.1.100). Catalysed by 3-oxoacyl-[acyl-carrier protein] reductase: fabG.
Decanoyl-[acp] + Malonyl-[acyl-carrier protein] => 3-Oxododecanoyl-[acp]. Decanoyl-[acp] + Malonyl-[acyl-carrier protein] <=> 3-Oxododecanoyl-[acp] + CO2 + Acyl-carrier protein (R04963, EC 2.3.1.179). Catalysed by 3-oxoacyl-[acyl-carrier-protein] synthase II: kasA, fabB.
3-Oxododecanoyl-[acp] <=> (3R)-3-Hydroxydodecanoyl-[acyl-carrier protein]. (3R)-3-Hydroxydodecanoyl-[acyl-carrier protein] + NADP+ <=> 3-Oxododecanoyl-[acp] + NADPH + H+ (R04964, EC 1.1.1.100). Catalysed by 3-oxoacyl-[acyl-carrier protein] reductase: fabG.
Dodecanoyl-[acyl-carrier protein] + Malonyl-[acyl-carrier protein] => 3-Oxotetradecanoyl-[acp]. Dodecanoyl-[acyl-carrier protein] + Malonyl-[acyl-carrier protein] <=> 3-Oxotetradecanoyl-[acp] + CO2 + Acyl-carrier protein (R04726, EC 2.3.1.179). Catalysed by 3-oxoacyl-[acyl-carrier-protein] synthase II: kasA, fabB.
3-Oxotetradecanoyl-[acp] <=> (3R)-3-Hydroxytetradecanoyl-[acyl-carrier protein]. (3R)-3-Hydroxytetradecanoyl-[acyl-carrier protein] + NADP+ <=> 3-Oxotetradecanoyl-[acp] + NADPH + H+ (R04566, EC 1.1.1.100). Catalysed by 3-oxoacyl-[acyl-carrier protein] reductase: fabG.
Tetradecanoyl-[acp] + Malonyl-[acyl-carrier protein] => 3-Oxohexadecanoyl-[acp]. Tetradecanoyl-[acp] + Malonyl-[acyl-carrier protein] <=> 3-Oxohexadecanoyl-[acp] + CO2 + Acyl-carrier protein (R04968, EC 2.3.1.179). Catalysed by 3-oxoacyl-[acyl-carrier-protein] synthase II: kasA, fabB.
3-Oxohexadecanoyl-[acp] <=> (3R)-3-Hydroxypalmitoyl-[acyl-carrier protein]. (3R)-3-Hydroxypalmitoyl-[acyl-carrier protein] + NADP+ <=> 3-Oxohexadecanoyl-[acp] + NADPH + H+ (R04543, EC 1.1.1.100). Catalysed by 3-oxoacyl-[acyl-carrier protein] reductase: fabG.
Hexadecanoic acid => Palmitoyl-CoA. ATP + Hexadecanoic acid + CoA <=> AMP + Palmitoyl-CoA + Diphosphate (R01280, EC 6.2.1.3). Catalysed by long-chain-fatty-acid---CoA ligase: fadD3 (GMOLON4_1186), fadD (GMOLON4_1240), fadD (GMOLON4_55), fadD (GMOLON4_575).
Acyl-[acyl-carrier protein] + Malonyl-[acyl-carrier protein] => 3-Oxoacyl-[acyl-carrier protein]. Acyl-[acyl-carrier protein] + Malonyl-[acyl-carrier protein] <=> 3-Oxoacyl-[acyl-carrier protein] + CO2 + Acyl-carrier protein (R02768, EC 2.3.1.179). Catalysed by 3-oxoacyl-[acyl-carrier-protein] synthase II: kasA, fabB.
3-Oxoacyl-[acyl-carrier protein] <=> (3R)-3-Hydroxyacyl-[acyl-carrier protein]. (3R)-3-Hydroxyacyl-[acyl-carrier protein] + NADP+ <=> 3-Oxoacyl-[acyl-carrier protein] + NADPH + H+ (R02767, EC 1.1.1.100). Catalysed by 3-oxoacyl-[acyl-carrier protein] reductase: fabG.
Hexadecanoyl-[acp] + Malonyl-[acyl-carrier protein] => 3-Oxostearoyl-[acp]. Hexadecanoyl-[acp] + Malonyl-[acyl-carrier protein] <=> 3-Oxostearoyl-[acp] + Acyl-carrier protein + CO2 (R07762, EC 2.3.1.179). Catalysed by 3-oxoacyl-[acyl-carrier-protein] synthase II: kasA, fabB.
3-Oxostearoyl-[acp] <=> (3R)-3-Hydroxyoctadecanoyl-[acyl-carrier protein]. 3-Oxostearoyl-[acp] + NADPH + H+ <=> (3R)-3-Hydroxyoctadecanoyl-[acyl-carrier protein] + NADP+ (R07763, EC 1.1.1.100). Catalysed by 3-oxoacyl-[acyl-carrier protein] reductase: fabG.
Long-chain fatty acid => Long-chain acyl-CoA. ATP + Long-chain fatty acid + CoA <=> AMP + Diphosphate + Long-chain acyl-CoA (R00390, EC 6.2.1.3). Catalysed by long-chain-fatty-acid---CoA ligase: fadD3, fadD.

[Other genes on the map]
acpP (GMOLON4_1029): Acyl carrier protein [K02078]

Name of this pathway: Fatty acid biosynthesis - Gulosibacter molinativorax
KEGG pathway gmn00061
Class: Metabolism > Lipid metabolism

[Modules complete in this genome]
beta-Oxidation, acyl-CoA synthesis (M00086)
